alpha-Linolenic acid metabolism - Nocardioides euryhalodurans
KEGG pathway noy00592
Organism: Nocardioides euryhalodurans (Prokaryotes > Bacteria > Actinomycetota > Nocardioides)
Projected from a reference pathway through KEGG orthologs, so not all of it need apply to this organism.
Class: Metabolism > Lipid metabolism

## Reactions
* OPC8-CoA => trans-2-Enoyl-OPC8-CoA. OPC8-CoA + FAD <=> trans-2-Enoyl-OPC8-CoA + FADH2 (R07888, EC 1.3.3.6). Catalysed by acyl-CoA oxidase: EXE57_10035.
* OPC6-CoA => trans-2-Enoyl-OPC6-CoA. OPC6-CoA + FAD <=> trans-2-Enoyl-OPC6-CoA + FADH2 (R07892, EC 1.3.3.6). Catalysed by acyl-CoA oxidase: EXE57_10035.
* OPC4-CoA => trans-2-Enoyl-OPC4-CoA. OPC4-CoA + FAD <=> trans-2-Enoyl-OPC4-CoA + FADH2 (R07896, EC 1.3.3.6). Catalysed by acyl-CoA oxidase: EXE57_10035.
